Glycosylphosphatidylinositol-anchor biosynthesis in Gordonia mangrovi

Class: Glycolipid biosynthesis. Proteins placed by automatic annotation (unreviewed entries).

Other members. Genes: GIY30_20805 (A0A6L7GWC9)
